# Solute transport > carrier-mediated transport > APC superfamily > APC family > gamma-aminobutyric acid transporter (GABP)

Organism: Brassica napus
Source: MapMan bin assignment (PLAZA 5.0)

Genes assigned to this bin (5):
- A02p31750
- A06p44010
- A06p44630
- C02p49120
- C07p31620

Identifier: 24.2.3.5.3
Parent bin: Solute transport > carrier-mediated transport > APC superfamily > APC family
